# Xylene degradation - Nitratireductor thuwali
KEGG pathway ntu00622
Organism: Nitratireductor thuwali (Prokaryotes > Bacteria > Alphaproteobacteria > Nitratireductor)
Genes are placed on KEGG's reference pathway by orthology. The organism may not use every step.
Class: Metabolism > Xenobiotics biodegradation and metabolism

Reactions
  4-Methylcatechol => 2-Hydroxy-5-methyl-cis,cis-muconic semialdehyde. 4-Methylcatechol + Oxygen <=> 2-Hydroxy-5-methyl-cis,cis-muconic semialdehyde (R05295, EC 1.13.11.2). Catalysed by catechol 2,3-dioxygenase: catE (NTH_03742).
  2-Hydroxy-5-methyl-cis,cis-muconic semialdehyde => 2-Hydroxy-cis-hex-2,4-dienoate. 2-Hydroxy-5-methyl-cis,cis-muconic semialdehyde + H2O <=> Formate + 2-Hydroxy-cis-hex-2,4-dienoate (R05865, EC 3.7.1.9). Catalysed by 2-hydroxymuconate-semialdehyde hydrolase: xylF_2 (NTH_04516).
  2,3-Dihydroxytoluene => 2-Hydroxy-6-keto-2,4-heptadienoate. 2,3-Dihydroxytoluene + Oxygen <=> 2-Hydroxy-6-keto-2,4-heptadienoate (R04089, EC 1.13.11.2). Catalysed by catechol 2,3-dioxygenase: catE.
